# Cell wall organisation > pectin > rhamnogalacturonan I > modification and degradation > alpha-L-arabinofuranosidase activities

Organism: Gossypium hirsutum
Source: MapMan bin assignment (PLAZA 5.0)

Cell wall organisation > pectin > rhamnogalacturonan I > modification and degradation > alpha-L-arabinofuranosidase activities > bifunctional alpha-L-arabinofuranosidase and beta-D-xylosidase (ASD) (2):
- Gohir.A01G192500
- Gohir.D01G177400

Cell wall organisation > pectin > rhamnogalacturonan I > modification and degradation > alpha-L-arabinofuranosidase activities > bifunctional alpha-L-arabinofuranosidase and beta-D-xylosidase (BXL) (27):
Gohir.A01G186201, Gohir.A01G186301, Gohir.A02G075800, Gohir.A03G171800, Gohir.A04G112400, Gohir.A04G118400, Gohir.A05G228500, Gohir.A05G267600, Gohir.A07G127800, Gohir.A09G235600, Gohir.A10G170400, Gohir.A11G209100, Gohir.A12G126000, Gohir.D01G176925, Gohir.D01G176950, Gohir.D02G082900, Gohir.D02G083000, Gohir.D02G195100, Gohir.D04G153400, Gohir.D04G160100, Gohir.D05G230900, Gohir.D05G269400, Gohir.D07G132200, Gohir.D09G236400, Gohir.D10G177400,
Gohir.D11G214400, Gohir.D12G129500

Identifier: 21.3.2.2.4
Parent bin: Cell wall organisation > pectin > rhamnogalacturonan I > modification and degradation
Child terms with annotated genes: Cell wall organisation > pectin > rhamnogalacturonan I > modification and degradation > alpha-L-arabinofuranosidase activities > bifunctional alpha-L-arabinofuranosidase and beta-D-xylosidase (ASD) (2); Cell wall organisation > pectin > rhamnogalacturonan I > modification and degradation > alpha-L-arabinofuranosidase activities > bifunctional alpha-L-arabinofuranosidase and beta-D-xylosidase (BXL) (27)
